AGORA2 Lactobacillus hilgardii ATCC 8290: Aminosugar metabolism
Organism: Lactobacillus hilgardii ATCC 8290
9 reactions and 9 genes.
Reactions are grouped by the subsystem they have in other AGORA2 strains.

- N-acetyl-D-glucosamine 6-phosphate(2-) + H2O -> Acetate + D-Glucosamine 6-phosphate in the cytoplasm. N-Acetylglucosamine-6-Phosphate Deacetylase (EC 3.5.1.25), encoded by 525327.3.peg.2003. Rhea 22939; KEGG R02059; MetaNetX MNXR95528.
- N,N-diacetylchitobiose + H2O <-> 2 N-acetyl-D-glucosamine in the cytoplasm. Hexosaminidase (EC 3.2.1.52), encoded by 525327.3.peg.653. MetaNetX MNXR5635.
- D-Fructose 6-phosphate + L-glutamine -> D-Glucosamine 6-phosphate + L-glutamate in the cytoplasm. Glutamine-Fructose-6-Phosphate Transaminase (EC 2.6.1.16), encoded by 525327.3.1018.peg. MetaNetX MNXR100107.
- N-Acetyl-D-glucosamine 1-phosphate + H+ + UTP -> Diphosphate + UDP-N-acetyl-alpha-D-glucosamine(2-) in the cytoplasm. UDP-N-Acetylglucosamine Diphosphorylase (EC 2.7.7.23), encoded by 525327.3.2195_5_4.peg. MetaNetX MNXR105033.
- UDP-N-acetyl-alpha-D-glucosamine(2-) <-> UDP-N-acetyl-D-mannosamine in the cytoplasm. UDP-N-acetylglucosamine 2-epimerase (EC 5.1.3.14), encoded by 525327.3.peg.1634. MetaNetX MNXR55976.
- UDP-N-acetyl-D-mannosamine + Undecaprenyl diphospho N-acetyl-glucosamine <-> N-Acetyl-beta-D-mannosaminyl-1,4-N-acetyl-D- glucosaminyldiphosphoundecaprenol + H+ + UDP in the cytoplasm. beta-1,4-N-acetylmannosaminyltransferase (EC 2.4.1.187), encoded by 525327.3.peg.2005. MetaNetX MNXR71097.
- H2O + UDP-N-acetyl-alpha-D-glucosamine(2-) <-> N-acetyl-D-mannosamine + H+ + UDP in the cytoplasm. UDP-N-acetyl-D-glucosamine 2-epimerase (Hydrolysis) (EC 3.2.1.183, 5.1.3.14, 5.1.3.7), encoded by 525327.3.peg.1634. KEGG R00414; MetaNetX MNXR105025.
- UDP-N-acetyl-alpha-D-glucosamine(2-) <-> UDP-N-acetyl-D-galactosamine(2-) in the cytoplasm. UDP-N-Acetylglucosamine 4-Epimerase (EC 5.1.3.7), encoded by 525327.3.peg.2065. MetaNetX MNXR55978.
- Phosphoenolpyruvate + UDP-N-acetyl-alpha-D-glucosamine(2-) <-> phosphate + UDP-N-acetyl-3-O-(1-carboxyvinyl)-D-glucosamine in the cytoplasm. UDP-N-acetylglucosamine 1-carboxyvinyltransferase (EC 2.5.1.7), encoded by 525327.3.peg.1157 or 525327.3.peg.2204. MetaNetX MNXR55980.

Genes: 525327.3.peg.2003, 525327.3.peg.653, 525327.3.1018.peg, 525327.3.peg.2005, 525327.3.peg.1634, 525327.3.peg.2065, 525327.3.peg.1157, 525327.3.peg.2204, 525327.3.2195_5_4.peg